Thymidylate biosynthesis in Acetohalobium arabaticum DSM 5501

Genome GCF_000144695.1 (Clostridia); 3 of 7 orthologous groups present.

- Dut, dUTP pyrophosphatase (dUTPase) (COG0756; EC 3.6.1.23): acear_RS08175 (WP_013278534.1, 145 aa)
- ThyX, Thymidylate synthase, FAD-dependent (COG1351; EC 2.1.1.148): acear_RS00840 (WP_013277141.1, 238 aa)
- Tmk, Thymidylate kinase (COG0125; EC 2.7.4.9): acear_RS00260 (WP_013277041.1, 210 aa)
Not found in this genome: NrdD (COG1328), Dcd (COG0717), Dut2 (COG4508), ThyA (COG0207)
